Organism: Cardamine hirsuta
Source: MapMan bin assignment (PLAZA 5.0)

Genes assigned to this bin (2):
- CARHR153790
- CARHR192230

MapMan bin: Protein homeostasis > ubiquitin-proteasome system > ubiquitin-fold protein conjugation > Cullin-based ubiquitylation complexes > SKP1-CUL1-FBX (SCF) E3 ubiquitin ligase complexes > UBQ-E2-recruiting component RBX1
Identifier: 19.2.2.8.1.3
Parent bin: Protein homeostasis > ubiquitin-proteasome system > ubiquitin-fold protein conjugation > Cullin-based ubiquitylation complexes > SKP1-CUL1-FBX (SCF) E3 ubiquitin ligase complexes
